# Photosynthesis > photophosphorylation > chlororespiration > NADH dehydrogenase-like (NDH) complex > electron donor-binding subcomplex E > component NdhT

Organism: Pisum sativum
Source: MapMan bin assignment (PLAZA 5.0)

Genes assigned to this bin (1):
- Psat7g226080

Identifier: 1.1.8.1.5.2
Parent bin: Photosynthesis > photophosphorylation > chlororespiration > NADH dehydrogenase-like (NDH) complex > electron donor-binding subcomplex E
